MapMan bin: Cellular respiration > oxidative phosphorylation > ATP synthase complex > membrane MF0 subcomplex
Species: Olea europaea
Database: MapMan bin assignment (PLAZA 5.0)
Identifier: 2.4.6.1
Parent bin: Cellular respiration > oxidative phosphorylation > ATP synthase complex
Child terms with annotated genes: Cellular respiration > oxidative phosphorylation > ATP synthase complex > membrane MF0 subcomplex > subunit b (1); Cellular respiration > oxidative phosphorylation > ATP synthase complex > membrane MF0 subcomplex > subunit d (5); Cellular respiration > oxidative phosphorylation > ATP synthase complex > membrane MF0 subcomplex > subunit g (6); Cellular respiration > oxidative phosphorylation > ATP synthase complex > membrane MF0 subcomplex > subunit A6L (1); Cellular respiration > oxidative phosphorylation > ATP synthase complex > membrane MF0 subcomplex > subunit ATP6 (2)

Cellular respiration > oxidative phosphorylation > ATP synthase complex > membrane MF0 subcomplex > subunit b (1):
Oeu041867.1

Cellular respiration > oxidative phosphorylation > ATP synthase complex > membrane MF0 subcomplex > subunit d (5):
- Oeu012671.1
- Oeu017392.1
- Oeu036290.2
- Oeu045047.1
- Oeu059106.1

Cellular respiration > oxidative phosphorylation > ATP synthase complex > membrane MF0 subcomplex > subunit g (6):
- Oeu000331.1
- Oeu018434.1
- Oeu021468.2
- Oeu029404.2
- Oeu048296.1
- Oeu052133.1

Cellular respiration > oxidative phosphorylation > ATP synthase complex > membrane MF0 subcomplex > subunit A6L (1):
- Oeu018666.1

Cellular respiration > oxidative phosphorylation > ATP synthase complex > membrane MF0 subcomplex > subunit ATP6 (2):
- Oeu031979.1
- Oeu033243.1
